Methylglyoxal Metabolism in Hyphomicrobium facile DSM 1565
Subsystem of EMBL GEMs Hyphomicrobium facile DSM 1565, a genome-scale metabolic model of Hyphomicrobium facile DSM 1565. It holds 5 reactions and 7 genes.
The model file names no subsystems; reactions are grouped by the subsystem or pathway that their identifiers have in BiGG, VMH, KEGG or MetaCyc, so a group may be only a fragment of its pathway.

reaction | equation | compartment | EC | gene rule | PMID
Methylglyoxal synthase | Dihydroxyacetone phosphate -> Methylglyoxal + Phosphate | cytosol | 4.2.3.3 | none (spontaneous) | -
Aldose reductase (methylglyoxal) | H+ + Methylglyoxal + NADPH -> Acetol + NADP+ | cytosol | 1.1.1.- | WP_092863194.1 or WP_092868732.1 | -
L-Lactaldehyde:NADP+ 1-oxidoreductase | H+ + Methylglyoxal + NADPH -> L-Lactaldehyde + NADP+ | cytosol | 1.2.1.49 | WP_092866857.1 | -
Lactoylglutathione lyase | Reduced glutathione + Methylglyoxal -> (R)-S-Lactoylglutathione | cytosol | 4.4.1.5 | WP_092869471.1 or WP_092869511.1 | -
Hydroxyacylglutathione hydrolase | H2O + (R)-S-Lactoylglutathione -> Reduced glutathione + H+ + D-Lactate | cytosol | 3.1.2.6 | WP_092863370.1 or WP_092864501.1 | -